Multi-process regulation > phosphatidylinositol and inositol phosphate system > degradation > phosphatidylinositol phospholipase C (PI-PLC)
Sorghum bicolor, MapMan bin assignment (PLAZA 5.0)

Identifier: 27.5.2.8
Parent bin: Multi-process regulation > phosphatidylinositol and inositol phosphate system > degradation

Genes assigned to this bin (6):
- LOC8071261 (phosphoinositide phospholipase C 2)
- LOC8083037 (phosphoinositide phospholipase C 2)
- LOC8072899 (phosphoinositide phospholipase C 2)
- LOC8081437 (phosphoinositide phospholipase C 2)
- LOC110435591 (phosphoinositide phospholipase C 2-like)
- LOC8084994 (phosphoinositide phospholipase C 2)
